Pyridoxal phosphate biosynthesis in Levilactobacillus brevis LMT1-73

Genome GCF_003813165.1 (Bacilli); 1 of 8 orthologous groups present.

- PdxB, 4-phosphoerythronate dehydrogenase (COG1052; EC 1.1.1.290): EGU21_RS01605 (WP_021742071.1, 318 aa), EGU21_RS03390 (WP_039105622.1, 333 aa), EGU21_RS09295 (WP_021741159.1, 332 aa), EGU21_RS10135 (WP_021742214.1, 320 aa)
  4-phospho-D-erythronate + NAD(+) = (R)-3-hydroxy-2-oxo-4-phosphooxybutanoate + NADH + H(+)
Not found in this genome: dxs (COG1154), pdxA (COG1995), pdxJ (COG0854), pdxK (COG2240), pdxH (COG0259), SNZ1 (COG0214), SNZ2 (COG0311)
